(R)-noradrenaline biosynthesis in Lynx pardinus

Class: Catecholamine biosynthesis. Proteins placed by automatic annotation (unreviewed entries).

Sub-pathway: (R)-noradrenaline from dopamine
Step 1 of 1: dopamine beta-monooxygenase (EC 1.14.17.1). Genes: LYPA_23C004848 (A0A485PVZ3)
  dopamine + 2 L-ascorbate + O2 = (R)-noradrenaline + 2 monodehydro-L-ascorbate radical + H2O [RHEA:19117]
